A KEGG organism pathway
Organism: Prevotella scopos (Prokaryotes > Bacteria > Bacteroidota > Prevotella)
Genes are placed on KEGG's reference pathway by orthology. The organism may not use every step.
Only part of this genome's gene assignments is listed here.

Reaction sequence 1 (genes listed for only part of it):
1. GTP => 2,5-Diamino-6-(5-phospho-D-ribosylamino)pyrimidin-4(3H)-one. GTP + 4 H2O <=> Formate + 2,5-Diamino-6-(5-phospho-D-ribosylamino)pyrimidin-4(3H)-one + 2 Orthophosphate (R00425, EC 3.5.4.25). Catalysed by 3,4-dihydroxy 2-butanone 4-phosphate synthase / GTP cyclohydrolase II: J4856_07300.
2. 2,5-Diamino-6-(5-phospho-D-ribosylamino)pyrimidin-4(3H)-one => 5-Amino-6-(5'-phosphoribosylamino)uracil. 2,5-Diamino-6-(5-phospho-D-ribosylamino)pyrimidin-4(3H)-one + H2O <=> 5-Amino-6-(5'-phosphoribosylamino)uracil + Ammonia (R03459, EC 3.5.4.26). Catalysed by diaminohydroxyphosphoribosylaminopyrimidine deaminase / 5-amino-6-(5-phosphoribosylamino)uracil reductase: ribD (J4856_11975).
3. 5-Amino-6-(5'-phosphoribosylamino)uracil => 5-Amino-6-(5'-phospho-D-ribitylamino)uracil. 5-Amino-6-(5'-phospho-D-ribitylamino)uracil + NADP+ <=> 5-Amino-6-(5'-phosphoribosylamino)uracil + NADPH + H+ (R03458, EC 1.1.1.193). Catalysed by diaminohydroxyphosphoribosylaminopyrimidine deaminase / 5-amino-6-(5-phosphoribosylamino)uracil reductase: ribD.
4. 5-Amino-6-(5'-phospho-D-ribitylamino)uracil => 5-Amino-6-(1-D-ribitylamino)uracil. Reaction R07280.
5. New starting compound: D-Ribulose 5-phosphate => L-3,4-Dihydroxybutan-2-one 4-phosphate. D-Ribulose 5-phosphate <=> L-3,4-Dihydroxybutan-2-one 4-phosphate + Formate (R07281, EC 4.1.99.12). Catalysed by 3,4-dihydroxy 2-butanone 4-phosphate synthase / GTP cyclohydrolase II: J4856_07300.
6. 5-Amino-6-(1-D-ribitylamino)uracil + L-3,4-Dihydroxybutan-2-one 4-phosphate => 6,7-Dimethyl-8-(D-ribityl)lumazine. 5-Amino-6-(1-D-ribitylamino)uracil + L-3,4-Dihydroxybutan-2-one 4-phosphate <=> 6,7-Dimethyl-8-(D-ribityl)lumazine + 2 H2O + Orthophosphate (R04457, EC 2.5.1.78). Catalysed by 6,7-dimethyl-8-ribityllumazine synthase: J4856_01360.
7. 6,7-Dimethyl-8-(D-ribityl)lumazine => Riboflavin. 2 6,7-Dimethyl-8-(D-ribityl)lumazine <=> Riboflavin + 5-Amino-6-(1-D-ribitylamino)uracil (R00066, EC 2.5.1.9). Catalysed by riboflavin synthase: J4856_01715.
8. Riboflavin => FMN. ATP + Riboflavin <=> ADP + FMN (R00549, EC 2.7.1.26). Catalysed by riboflavin kinase / FMN adenylyltransferase: J4856_10660.
9. FMN => FAD. ATP + FMN <=> Diphosphate + FAD (R00161, EC 2.7.7.2). Catalysed by riboflavin kinase / FMN adenylyltransferase: J4856_10660.

This pathway is Riboflavin metabolism - Prevotella scopos.
KEGG pathway pscj00740
Class: Metabolism > Metabolism of cofactors and vitamins
